EMBL GEMs Bacillus koreensis DSM 16467: Anaplerotic Reactions
Organism: Bacillus koreensis DSM 16467
6 reactions and 7 genes.
The model file names no subsystems; reactions are grouped by the subsystem or pathway that their identifiers have in BiGG, VMH, KEGG or MetaCyc, so a group may be only a fragment of its pathway.

- Isocitrate -> Glyoxylate + Succinate in the cytosol. Isocitrate lyase (EC 4.1.3.1), encoded by WP_053399389.1.
- Acetyl-CoA + Glyoxylate + H2O -> Coenzyme A + H+ + L-Malate in the cytosol. Malate synthase (EC 2.3.3.9), encoded by WP_053399388.1.
- L-Malate + Nicotinamide adenine dinucleotide -> CO2 + Nicotinamide adenine dinucleotide - reduced + Pyruvate in the cytosol. Malic enzyme (NAD) (EC 1.1.1.39), encoded by WP_053400662.1.
- L-Malate + Nicotinamide adenine dinucleotide phosphate -> CO2 + Nicotinamide adenine dinucleotide phosphate - reduced + Pyruvate in the cytosol. Malic enzyme (NADP) (EC 1.1.1.40), encoded by WP_053400851.1.
- H2O + Diphosphate -> H+ + 2 Phosphate in the cytosol. Inorganic diphosphatase (EC 3.6.1.1), encoded by WP_053399983.1 or WP_053400846.1.
- ATP + Oxaloacetate -> ADP + CO2 + Phosphoenolpyruvate in the cytosol. Phosphoenolpyruvate carboxykinase (EC 4.1.1.49), encoded by WP_053400770.1.

Genes: WP_053399389.1, WP_053399388.1, WP_053400662.1, WP_053400851.1, WP_053399983.1, WP_053400846.1, WP_053400770.1